Cysteine and methionine metabolism in Klebsiella quasipneumoniae
Subsystem of 1463165.411 (emmamglass/ProbioticsAndWomensHealth), a genome-scale metabolic model of Klebsiella quasipneumoniae. It holds 42 reactions and 61 genes.
The model file names no subsystems; reactions are grouped by the subsystem or pathway that their identifiers have in BiGG, VMH, KEGG or MetaCyc, so a group may be only a fragment of its pathway.
Identifiers like pst:PSPTO_2632 are KEGG genes, often of other species, which seem to stand in for this genome's matching genes.

1. L-Cystine L-Cysteine-Lyase (Deaminating) (rxn01735_c), EC 4.4.1.1, 4.4.1.8
   L-Cystine + H2O <=> Thiocysteine + NH3 + Pyruvate  (cytosol)
   Genes: pst:PSPTO_2632 or ekb:BFV64_17445 or kqu:AVR78_00995 or kqu:AVR78_16650 or tta:Theth_1508 or kqu:AVR78_00915

2. 3-Mercaptopyruvate:cyanide sulfurtransferase (rxn02229_c), EC 2.8.1.2
   Mercaptopyruvate + Sulfite <=> Pyruvate + H2S2O3  (cytosol)
   Genes: ipo:Ilyop_2771 or kqu:AVR78_23850 or frc:KX01_414

3. O3-Acetyl-L-serine acetate-lyase (adding hydrogen sulfide) (rxn02246_c), EC 2.5.1.47, 2.5.1.48
   H2S2O3 + O-Acetyl-L-serine <=> S-sulfocysteine + Acetate + H+  (cytosol)
   Genes: kqu:AVR78_23425

4. L-Serine hydro-lyase (deaminating) (rxn00426_c), EC 4.3.1.17
   L-Serine <=> Dehydroalanine + H2O  (cytosol)
   Genes: kqu:AVR78_20735 or ebu:CUC76_20555

5. Homoserine O-Succinyltransferase (rxn33981_c), EC 2.3.1.46
   L-Homoserine + Succinyl-CoA => O-Succinyl-L-homoserine + CoA  (cytosol)
   Genes: kqu:AVR78_05840

6. METBALT-RXN (rxn27994_c), EC 2.5.1.48, 4.3.1.-
   H2O + O-Succinyl-L-homoserine => NH3 + Succinate + H+ + 2-Oxobutyrate  (cytosol)
   Genes: kqu:AVR78_05025

7. O-Succinylhomoserine (Thiol)-Lyase (rxn28045_c), EC 2.5.1.48, 4.2.99.9
   L-Cysteine + O-Succinyl-L-homoserine => Succinate + H+ + (2R)-2-azaniumyl-4-{[(2R)-2-azaniumyl-2-carboxylatoethyl]sulfanyl}butanoate  (cytosol)
   Genes: kqu:AVR78_05025

8. Beta-cystathionase (rxn30634_c), EC 4.4.1.8
   (2R)-2-azaniumyl-4-{[(2R)-2-azaniumyl-2-carboxylatoethyl]sulfanyl}butanoate + H2O => NH3 + Pyruvate + Homocysteine  (cytosol)
   Genes: pst:PSPTO_2632 or ekb:BFV64_17445 or kqu:AVR78_00995 or kqu:AVR78_16650 or tta:Theth_1508

9. S-Adenosyl-L-methionine:L-homocysteine S-methyltransferase (rxn00452_c), EC 2.1.1.10
   Homocysteine + S-Adenosyl-L-methionine => L-Methionine + S-Adenosyl-homocysteine + H+  (cytosol)
   Genes: kqu:AVR78_09910

10. DNA (cytosine-5-)-methyltransferase (rxn35283_c), EC 2.1.1.37
   DNA cytosine + S-Adenosyl-L-methionine <=> DNA 5-methylcytosine + S-Adenosyl-homocysteine + H+  (cytosol)
   Genes: dsw:QR90_05065 or echg:FY206_05140 or azi:AzCIB_0130 or amij:EQM06_00700 or kqu:AVR78_21275 or dit:C3V38_08255 or rtg:NCTC13098_02847

11. ADENOSYLHOMOCYSTEINASE-RXN (rxn33400_c), EC 3.3.1.1
   H2O + S-Adenosyl-homocysteine <=> Homocysteine + Adenosine  (cytosol)
   Genes: kqu:AVR78_21455

12. 5-Methyltetrahydropteroyltriglutamate---Homocysteine S-Methyltransferase (rxn35284_c), EC 2.1.1.14
   5-Methyltetrahydropteroyltri-L-glutamate + Homocysteine => Tetrahydropteroyltri-L-glutamate + L-Methionine  (cytosol)
   Genes: ebu:CUC76_14485 or kqu:AVR78_19860 or kqu:AVR78_17205

13. L-methionine:oxidized-thioredoxin S-oxidoreductase (rxn06077_c), EC 1.8.4.13, 1.8.4.14
   trdox + H2O + L-Methionine <=> L-Methionine S-oxide + trdrd  (cytosol)
   Genes: kpu:KP1_3475

14. 2-keto-4-methylthiobutyrate transamination (rxn32249_c), EC 2.6.1.5, 2.6.1.57
   L-Glutamate + 4-methylthio 2-oxobutyrate <=> 2-Oxoglutarate + L-Methionine  (cytosol)
   Genes: ebu:CUC76_03935 or ebu:CUC76_13885 or ebu:CUC76_03955

15. L-Cysteate:2-oxoglutarate aminotransferase (rxn33740_c), EC 2.6.1.1
   L-Cysteate + 2-Oxoglutarate <=> 3-Sulfopyruvate + L-Glutamate  (cytosol)
   Genes: ebu:CUC76_06520

16. 3-Sulfino-L-Alanine:2-Oxoglutarate Aminotransferase (rxn33295_c), EC 2.6.1.1
   2-Oxoglutarate + 3-Sulfinoalanine <=> 3-Sulfinopyruvate + L-Glutamate  (cytosol)
   Genes: ebu:CUC76_06520

17. CGT (rxn34671_c), EC 2.6.1.1, 2.6.1.3
   L-Glutamate + Mercaptopyruvate <=> 2-Oxoglutarate + L-Cysteine  (cytosol)
   Genes: ebu:CUC76_06520

18. L-Cysteine Hydrogen-Sulfide-Lyase (Deaminating; Pyruvate-Forming) (rxn33352_c), EC 4.1.99.1, 4.4.1.1, 4.4.1.28
   L-Cysteine + H2O => H2S + NH3 + Pyruvate + H+  (cytosol)
   Genes: pst:PSPTO_2632 or ekb:BFV64_17445 or mig:Metig_0767 or kqu:AVR78_00995 or kqu:AVR78_16650 or tta:Theth_1508 or kqu:AVR78_00915

19. O-Acetyl-L-Homoserine:Hydrogen Sulfide S-(3-Amino-3-Carboxypropyl)Transferase (rxn35281_c), EC 2.5.1.49, 4.2.99.10
   O-Acetyl-L-homoserine + H2S => Acetate + Homocysteine  (cytosol)
   Genes: mgy:MGMSRv2__0393

20. 5-Methyltetrahydrofolate:L-homocysteine S-methyltransferase (rxn35345_c), EC 2.1.1.13
   5-Methyltetrahydrofolate + Homocysteine <=> L-Methionine + Tetrahydrofolate  (cytosol)
   Genes: daa:AKL17_2636 or kqu:AVR78_05865

21. L-Methionine methanethiol-lyase (deaminating) (rxn30731_c), EC 4.4.1.11
   H2O + L-Methionine => MTTL + NH3 + 2-Oxobutyrate  (cytosol)
   Genes: cbi:CLJ_B0032

22. Methionine Adenosyltransferase (rxn28979_c), EC 2.5.1.6
   H2O + ATP + L-Methionine => Phosphate + PPi + S-Adenosyl-L-methionine + H+  (cytosol)
   Genes: kqu:AVR78_00765

23. Adenosylmethionine Decarboxylase (rxn32132_c), EC 4.1.1.50
   S-Adenosyl-L-methionine + H+ => CO2 + S-Adenosylmethioninamine  (cytosol)
   Genes: ebu:CUC76_11000

24. Putrescine Aminopropyltransferase (rxn28988_c), EC 2.5.1.16
   S-Adenosylmethioninamine + Putrescine <=> 5-Methylthioadenosine + H+ + Spermidine  (cytosol)
   Genes: kqu:AVR78_08865

25. S-Adenosylmethioninamine:Spermidine 3-Aminopropyltransferase (rxn34576_c), EC 2.5.1.16, 2.5.1.22
   Spermine + H+ + 5-Methylthioadenosine <=> Spermidine + S-Adenosylmethioninamine  (cytosol)
   Genes: kqu:AVR78_08865

26. 5'-methylthioadenosine nucleosidase (rxn30734_c), EC 3.2.2.16, 3.2.2.9
   H2O + 5-Methylthioadenosine <=> Adenine + 5-Methylthio-D-ribose  (cytosol)
   Genes: kqu:AVR78_09120

27. S-Methyl-5'-Thioadenosine:Phosphate S-Methyl-5-Thio-Alpha-D-Ribosyl-Transferase (rxn01022_c), EC 2.4.2.28
   methylthioribose-1-phosphate + Adenine => Phosphate + 5-Methylthioadenosine  (cytosol)
   Genes: thep:DYI95_005460 or thef:E1B22_09150

28. S-Adenosyl-L-homocysteine homocysteinylribohydrolase (rxn00143_c), EC 3.2.2.9
   H2O + S-Adenosyl-homocysteine <=> S-Ribosylhomocysteine + Adenine  (cytosol)
   Genes: kqu:AVR78_09120

29. S-(5-deoxy-D-ribos-5-yl)-L-homocysteine homocysteine-lyase[(4S)-4,5-dihydroxypentan-2,3-dione-forming] (rxn14169_c), EC 4.4.1.21
   S-Ribosylhomocysteine => N-(3-Oxododecanoyl)homoserine lactone + Homocysteine  (cytosol)
   Genes: kqu:AVR78_24875

30. ATP:S5-methyl-5-thio-D-ribose 1-phosphotransferase (rxn02894_c), EC 2.7.1.100
   5-Methylthio-D-ribose + ATP => ADP + H+ + methylthioribose-1-phosphate  (cytosol)
   Genes: kpn:KPN_00626

31. 5-Methylthio-5-deoxy-D-ribose-1-phosphate ketol-isomerase (rxn03057_c), EC 5.3.1.23
   methylthioribose-1-phosphate <=> methylthioribulose-1-phosphate  (cytosol)
   Genes: kqu:AVR78_11800 or sali:L593_07800

32. S-Methyl-5-thio-D-ribulose-1-phosphate hydro-lyase (rxn05104_c), EC 4.2.1.109
   methylthioribulose-1-phosphate => 2,3-diketo5-methylthio-1-phosphopentane + H2O  (cytosol)
   Genes: kqu:AVR78_11840

33. 5-(Methylthio)-2,3-Dioxopentyl-Phosphate Phosphohydrolase (Isomerizing) (rxn05107_c), EC 3.1.3.77
   2,3-diketo5-methylthio-1-phosphopentane + H2O => 1,2-dihydroxy-3-keto-5-methylthiopentene + Phosphate  (cytosol)
   Genes: kqu:AVR78_11890

34. 1,2-Dihydroxy-5-(Methylthio)Pent-1-En-3-One:Oxygen Oxidoreductase (rxn32462_c), EC 1.13.11.54
   O2 + 1,2-dihydroxy-3-keto-5-methylthiopentene => 4-methylthio 2-oxobutyrate + Formate + 2 H+  (cytosol)
   Genes: kqu:AVR78_11885

35. Cysteine Synthase (rxn32343_c), EC 2.5.1.47, 2.5.1.65
   H2S + O-Acetyl-L-serine => Acetate + L-Cysteine  (cytosol)
   Genes: ebu:CUC76_09530 or chel:AL346_18105 or kqu:AVR78_23380 or pfla:Pflav_073950

36. Cysteine Dioxygenase (rxn34672_c), EC 1.13.11.20
   O2 + L-Cysteine <=> 3-Sulfinoalanine + H+  (cytosol)
   Genes: mpro:BJP34_25690

37. O-Acetyl-L-Homoserine Succinate-Lyase (Adding Cysteine) (rxn33298_c), EC 2.5.1.48
   L-Cysteine + O-Acetyl-L-homoserine => Acetate + H+ + Cystathionine  (cytosol)
   Genes: kqu:AVR78_05025

38. (R)-2-hydroxyacid:NAD+ oxidoreductase (rxn04934_c), EC 1.1.1.272, 1.1.1.337
   (2R)-3-Sulfolactate + NAD <=> NADH + H+ + 3-Sulfopyruvate  (cytosol)
   Genes: kqu:AVR78_02055

39. Acetyl-CoA:L-homoserine O-acetyltransferase (rxn01303_c), EC 2.3.1.31
   Acetyl-CoA + L-Homoserine => CoA + O-Acetyl-L-homoserine  (cytosol)
   Genes: kqu:AVR78_05840

40. Serine Acetyltransferase (rxn27109_c), EC 2.3.1.30
   Acetyl-CoA + L-Serine <=> CoA + O-Acetyl-L-serine  (cytosol)
   Genes: celh:GXP71_12920 or kpn:KPN_03951 or rha:RHA1_ro05440

41. 3-Mercaptolactate:NAD+ oxidoreductase (rxn02228_c), EC 1.1.1.27
   3-Mercaptolactate + NAD <=> NADH + H+ + Mercaptopyruvate  (cytosol)
   Genes: ebu:CUC76_02820 or bpar:BN117_4125

42. D-Cysteine Desulfhydrase (rxn32748_c), EC 4.4.1.15
   D-Cysteine + H2O => NH3 + Pyruvate + H+ + H2S  (cytosol)
   Genes: kqu:AVR78_21220

Genes: kqu:AVR78_11890, kqu:AVR78_09910, pst:PSPTO_2632, ekb:BFV64_17445, mig:Metig_0767, kqu:AVR78_00995, kqu:AVR78_16650, tta:Theth_1508, kqu:AVR78_00915, kpu:KP1_3475, dsw:QR90_05065, echg:FY206_05140, azi:AzCIB_0130, amij:EQM06_00700, kqu:AVR78_21275, dit:C3V38_08255, rtg:NCTC13098_02847, mgy:MGMSRv2__0393, kqu:AVR78_21455, kqu:AVR78_20735, ebu:CUC76_20555, mpro:BJP34_25690, kqu:AVR78_08865, kqu:AVR78_11885, ebu:CUC76_14485, kqu:AVR78_19860, kqu:AVR78_17205, ebu:CUC76_03935, ebu:CUC76_13885, ebu:CUC76_03955, ipo:Ilyop_2771, kqu:AVR78_23850, frc:KX01_414, ebu:CUC76_11000, cbi:CLJ_B0032, ebu:CUC76_09530, chel:AL346_18105, kqu:AVR78_23380, pfla:Pflav_073950, daa:AKL17_2636, kqu:AVR78_05865, kqu:AVR78_11800, sali:L593_07800, kqu:AVR78_05840, thep:DYI95_005460, thef:E1B22_09150, kqu:AVR78_11840, celh:GXP71_12920, kpn:KPN_03951, rha:RHA1_ro05440, kqu:AVR78_05025, kpn:KPN_00626, kqu:AVR78_23425, ebu:CUC76_06520, kqu:AVR78_24875, ebu:CUC76_02820, bpar:BN117_4125, kqu:AVR78_09120, kqu:AVR78_21220, kqu:AVR78_02055, kqu:AVR78_00765